L-cysteine biosynthesis in Planktotalea frisia

Class: Amino-acid biosynthesis. Proteins placed by automatic annotation (unreviewed entries).

Sub-pathway: L-cysteine from L-serine
Step 1 of 2: serine O-acetyltransferase (EC 2.3.1.30). Genes: cysE (PFRI_23990, A0A1L9NVM4)
  L-serine + acetyl-CoA = O-acetyl-L-serine + CoA [RHEA:24560]
